Secondary metabolism > terpenoids > isoprenyl diphosphate biosynthesis
Durio zibethinus, MapMan bin assignment (PLAZA 5.0)

Identifier: 9.1.3
Parent bin: Secondary metabolism > terpenoids
Child terms with annotated genes: Secondary metabolism > terpenoids > isoprenyl diphosphate biosynthesis > geranyl diphosphate synthase complex (4); Secondary metabolism > terpenoids > isoprenyl diphosphate biosynthesis > farnesyl diphosphate synthase (4); Secondary metabolism > terpenoids > isoprenyl diphosphate biosynthesis > isoprenyl diphosphate synthase (IDS) (4)

Secondary metabolism > terpenoids > isoprenyl diphosphate biosynthesis > geranyl diphosphate synthase complex (4):
- Duzib147G0879
- Duzib264G0658
- Duzib248G0246
- Duzib132G0893

Secondary metabolism > terpenoids > isoprenyl diphosphate biosynthesis > farnesyl diphosphate synthase (4):
Duzib170G0390, Duzib192G0622, Duzib213G0749, Duzib235G0690

Secondary metabolism > terpenoids > isoprenyl diphosphate biosynthesis > isoprenyl diphosphate synthase (IDS) (4):
Duzib147G0879, Duzib132G0893, Duzib248G0246, Duzib264G0658
